Aminoacyl-tRNA synthetases in Komagataeibacter xylinus E25

Genome GCF_000550765.1 (Alphaproteobacteria); 21 of 26 orthologous groups present.

- AlaS, Alanyl-tRNA synthetase (COG0013; EC 6.1.1.7): H845_RS02390 (WP_025437540.1, 882 aa)
- ArgS, Arginyl-tRNA synthetase (COG0018; EC 6.1.1.19): H845_RS02270 (WP_025437516.1, 601 aa)
- AspS, Aspartyl-tRNA synthetase (COG0173; EC 6.1.1.12): H845_RS02245 (WP_025437511.1, 598 aa)
- CysS, Cysteinyl-tRNA synthetase (COG0215; EC 6.1.1.16): H845_RS02350 (WP_025437532.1, 459 aa)
- GatA, Asp-tRNAAsn/Glu-tRNAGln amidotransferase A subunit or related amidase (COG0154; EC 6.3.5.7): H845_RS03130 (WP_025437679.1, 457 aa), H845_RS05830 (WP_025438168.1, 462 aa), H845_RS07875 (WP_025438544.1, 494 aa), H845_RS11470 (WP_244150830.1, 484 aa)
- GatB, Asp-tRNAAsn/Glu-tRNAGln amidotransferase B subunit (COG0064): H845_RS07870 (WP_025438543.1, 482 aa)
- GatC, Asp-tRNAAsn/Glu-tRNAGln amidotransferase C subunit (COG0721): H845_RS07880 (WP_010511548.1, 95 aa)
- GlyS, Glycyl-tRNA synthetase beta subunit (COG0751; EC 6.1.1.14): H845_RS01800 (WP_025437431.1, 703 aa)
- GlyQ, Glycyl-tRNA synthetase alpha subunit (COG0752; EC 6.1.1.14): H845_RS01805 (WP_025437432.1, 296 aa)
- HisS, Histidyl-tRNA synthetase (COG0124; EC 6.1.1.21): H845_RS08175 (WP_025438600.1, 418 aa)
- LeuS, Leucyl-tRNA synthetase (COG0495; EC 6.1.1.4): H845_RS01515 (WP_025437379.1, 877 aa)
- LysS, Lysyl-tRNA synthetase (class I) (COG1384; EC 6.1.1.6): H845_RS02930 (WP_025437642.1, 535 aa)
- MetG, Methionyl-tRNA synthetase (COG0143; EC 6.1.1.10): H845_RS08835 (WP_025438726.1, 512 aa)
- PheS, Phenylalanyl-tRNA synthetase alpha subunit (COG0016; EC 6.1.1.20): H845_RS08540 (WP_025438670.1, 356 aa)
- PheT, Phenylalanyl-tRNA synthetase beta subunit (COG0072; EC 6.1.1.20): H845_RS08535 (WP_025438669.1, 820 aa)
- ProS, Prolyl-tRNA synthetase (COG0442; EC 6.1.1.15): H845_RS09820 (WP_025438900.1, 440 aa)
- SerS, Seryl-tRNA synthetase (COG0172; EC 6.1.1.11): H845_RS02300 (WP_025437522.1, 423 aa)
- TrpS, Tryptophanyl-tRNA synthetase (COG0180; EC 6.1.1.2): H845_RS08640 (WP_025438687.1, 331 aa)
- TyrS, Tyrosyl-tRNA synthetase (COG0162; EC 6.1.1.1): H845_RS01610 (WP_025437396.1, 415 aa)
- ThrS, Threonyl-tRNA synthetase (COG0441; EC 6.1.1.3): H845_RS12270 (WP_025439330.1, 644 aa)
- ValS, Valyl-tRNA synthetase (COG0525; EC 6.1.1.9): H845_RS04170 (WP_025437870.1, 897 aa)
Not found in this genome: AsnS (COG0017), GRS1 (COG0423), IleS (COG0060), LysU (COG1190), SepRS (COG2024)
